Organism: Physcomitrium patens
Source: MapMan bin assignment (PLAZA 5.0)

Fd-dependent (2):
LOC112284730, LOC112286024

NADH-dependent (4):
LOC112287561, LOC112283025, LOC112293678, LOC112291706

MapMan bin: Nutrient uptake > nitrogen assimilation > ammonium assimilation > glutamate synthase activities
Identifier: 25.1.4.2
Parent bin: Nutrient uptake > nitrogen assimilation > ammonium assimilation
Child terms with annotated genes: Nutrient uptake > nitrogen assimilation > ammonium assimilation > glutamate synthase activities > Fd-dependent glutamate synthase (Fd-GOGAT) (2); Nutrient uptake > nitrogen assimilation > ammonium assimilation > glutamate synthase activities > NADH-dependent glutamate synthase (NADH-GOGAT) (4)
